# Riboflavin metabolism - Mariprofundus ferrinatatus
KEGG pathway mfn00740
Organism: Mariprofundus ferrinatatus (Prokaryotes > Bacteria > other Pseudomonadota > Mariprofundus)
Projected from a reference pathway through KEGG orthologs, so not all of it need apply to this organism.
Class: Metabolism > Metabolism of cofactors and vitamins

## Riboflavin biosynthesis, plants and bacteria, GTP => riboflavin/FMN/FAD (module M00125, partly present)
(1) GTP => 2,5-Diamino-6-(5-phospho-D-ribosylamino)pyrimidin-4(3H)-one. GTP + 4 H2O <=> Formate + 2,5-Diamino-6-(5-phospho-D-ribosylamino)pyrimidin-4(3H)-one + 2 Orthophosphate (R00425, EC 3.5.4.25). Catalysed by 3,4-dihydroxy 2-butanone 4-phosphate synthase / GTP cyclohydrolase II: Ga0123462_1403.
(2) 2,5-Diamino-6-(5-phospho-D-ribosylamino)pyrimidin-4(3H)-one => 5-Amino-6-(5'-phosphoribosylamino)uracil. 2,5-Diamino-6-(5-phospho-D-ribosylamino)pyrimidin-4(3H)-one + H2O <=> 5-Amino-6-(5'-phosphoribosylamino)uracil + Ammonia (R03459, EC 3.5.4.26). Catalysed by diaminohydroxyphosphoribosylaminopyrimidine deaminase / 5-amino-6-(5-phosphoribosylamino)uracil reductase: Ga0123462_0338.
(3) 5-Amino-6-(5'-phosphoribosylamino)uracil => 5-Amino-6-(5'-phospho-D-ribitylamino)uracil. 5-Amino-6-(5'-phospho-D-ribitylamino)uracil + NADP+ <=> 5-Amino-6-(5'-phosphoribosylamino)uracil + NADPH + H+ (R03458, EC 1.1.1.193). Catalysed by diaminohydroxyphosphoribosylaminopyrimidine deaminase / 5-amino-6-(5-phosphoribosylamino)uracil reductase: Ga0123462_0338.
(4) 5-Amino-6-(5'-phospho-D-ribitylamino)uracil => 5-Amino-6-(1-D-ribitylamino)uracil. Reaction R07280. No gene is listed for this step.
(5) New starting compound: D-Ribulose 5-phosphate => L-3,4-Dihydroxybutan-2-one 4-phosphate. D-Ribulose 5-phosphate <=> L-3,4-Dihydroxybutan-2-one 4-phosphate + Formate (R07281, EC 4.1.99.12). Catalysed by 3,4-dihydroxy 2-butanone 4-phosphate synthase / GTP cyclohydrolase II: Ga0123462_1403.
(6) 5-Amino-6-(1-D-ribitylamino)uracil + L-3,4-Dihydroxybutan-2-one 4-phosphate => 6,7-Dimethyl-8-(D-ribityl)lumazine. 5-Amino-6-(1-D-ribitylamino)uracil + L-3,4-Dihydroxybutan-2-one 4-phosphate <=> 6,7-Dimethyl-8-(D-ribityl)lumazine + 2 H2O + Orthophosphate (R04457, EC 2.5.1.78). Catalysed by 6,7-dimethyl-8-ribityllumazine synthase: Ga0123462_1402.
(7) 6,7-Dimethyl-8-(D-ribityl)lumazine => Riboflavin. 2 6,7-Dimethyl-8-(D-ribityl)lumazine <=> Riboflavin + 5-Amino-6-(1-D-ribitylamino)uracil (R00066, EC 2.5.1.9). Catalysed by riboflavin synthase: Ga0123462_1404.
(8) Riboflavin => FMN. ATP + Riboflavin <=> ADP + FMN (R00549, EC 2.7.1.26). Catalysed by riboflavin kinase / FMN adenylyltransferase: Ga0123462_0512.
(9) FMN => FAD. ATP + FMN <=> Diphosphate + FAD (R00161, EC 2.7.7.2). Catalysed by riboflavin kinase / FMN adenylyltransferase: Ga0123462_0512.

## Further reactions
Dimethylallyl phosphate + Reduced FMN => Prenylated FMNH2. Dimethylallyl phosphate + Reduced FMN <=> Prenylated FMNH2 + Orthophosphate (R11225, EC 2.5.1.129). Catalysed by flavin prenyltransferase: Ga0123462_1264.
Dimethylallyl diphosphate => Dimethylallyl phosphate. Dimethylallyl diphosphate + H2O <=> Dimethylallyl phosphate + Orthophosphate (R12896, EC 3.6.1.-). Catalysed by ADP-ribose diphosphatase: Ga0123462_0010.

## Compounds on the reference map, across all species
FAD; GTP; FMN; D-Ribulose 5-phosphate; Dimethylallyl diphosphate; Riboflavin; Ribitol; Reduced riboflavin; 5-Amino-6-(5'-phosphoribosylamino)uracil; 2,5-Diamino-6-(5-phospho-D-ribosylamino)pyrimidin-4(3H)-one; FADH2; Prenol; Lumichrome; Reduced FMN; Dimethylbenzimidazole; 6,7-Dimethyl-8-(D-ribityl)lumazine; 5-Amino-6-(5'-phospho-D-ribitylamino)uracil; 5-Amino-6-(1-D-ribitylamino)uracil; 7-Hydroxy-6-methyl-8-ribityllumazine; L-3,4-Dihydroxybutan-2-one 4-phosphate; 2-Amino-5-formylamino-6-(5-phospho-D-ribosylamino)pyrimidin-4(3H)-one; 2,5-Diamino-6-(5-phospho-D-ribitylamino)pyrimidin-4(3H)-one; Dimethylallyl phosphate; Prenylated FMNH2

## Related pathways
Pentose phosphate pathway; Pentose and glucuronate interconversions; Purine metabolism; Porphyrin metabolism; Terpenoid backbone biosynthesis
